# Sulfur metabolism - Halomicrobium sp. LC1Hm
KEGG pathway hall00920
Organism: Halomicrobium sp. LC1Hm (Prokaryotes > Archaea > Methanobacteriota > Halomicrobium)
Derived from the reference map by orthology, which does not show that the pathway is active here.
Class: Metabolism > Energy metabolism

Sulfur is an essential element for life and the metabolism of organic sulfur compounds plays an important role in the global sulfur cycle. Sulfur occurs in various oxidation states ranging from +6 in sulfate to -2 in sulfide (H2S). Sulfate reduction can occur in both an energy consuming assimilatory pathway and an energy producing dissimilatory pathway. The assimilatory pathway, which is found in a wide range of organisms, produces reduced sulfur compounds for the biosynthesis of S-containing amino acids and does not lead to direct excretion of sulfide. In the dissimilatory pathway, which is restricted to obligatory anaerobic bacterial and archaeal lineages, sulfate (or sulfur) is the terminal electron acceptor of the respiratory chain producing large quantities of inorganic sulfide. Both pathways start from the activation of sulfate by reaction with ATP to form adenylyl sulfate (APS). In the assimilatory pathway APS is converted to 3'-phosphoadenylyl sulfate (PAPS) and then reduced to sulfite, and sulfite is further reduced to sulfide by the assimilatory sulfite reductase. In the dissimilatory pathway APS is directly reduced to sulfite, and sulfite is further reduced to sulfide by the dissimilatory sulfite reductase. The capacity for oxidation of sulfur is quite widespread among bacteria and archaea, comprising phototrophs and chemolithoautotrophs. The SOX (sulfur-oxidation) system is a well-known sulfur oxidation pathway and is found in both photosynthetic and non-photosynthetic sulfur-oxidizing bacteria. Green sulfur bacteria and purple sulfur bacteria carry out anoxygenic photosynthesis with reduced sulfur compounds such as sulfide and elemental sulfur, as well as thiosulfate (in some species with the SOX system), as the electron donor for photoautotrophic growth. In some chemolithoautotrophic sulfur oxidizers (such as Thiobacillus denitrificans), it has been suggested that dissimilatory sulfur reduction enzymes operate in the reverse direction, forming a sulfur oxidation pathway from sulfite to APS and then to sulfate.

## Cysteine biosynthesis, serine => cysteine (module M00021, complete in this genome)
1) L-Serine => O-Acetyl-L-serine. L-Serine + Acetyl-CoA <=> O-Acetyl-L-serine + CoA (R00586, EC 2.3.1.30). Catalysed by serine O-acetyltransferase: cysE2 (LC1Hm_1402).
2) O-Acetyl-L-serine + Hydrogen sulfide => L-Cysteine. O-Acetyl-L-serine + Hydrogen sulfide <=> L-Cysteine + Acetate (R00897, EC 2.5.1.47). Catalysed by cysteine synthase: cysK (LC1Hm_0558), cysK2 (LC1Hm_1508).

## Further reactions
  3'-Phosphoadenylyl sulfate => Sulfite. Thioredoxin + 3'-Phosphoadenylyl sulfate <=> Thioredoxin disulfide + Sulfite + Adenosine 3',5'-bisphosphate (R02021, EC 1.8.4.8). Catalysed by phosphoadenosine phosphosulfate reductase: cysH (LC1Hm_2465).
  Thiosulfate => Tetrathionate. 2 Thiosulfate + Decylubiquinone <=> Tetrathionate + Decylubiquinol (R07177, EC 1.8.5.2). Catalysed by thiosulfate dehydrogenase (quinone) large subunit: LC1Hm_1883, LC1Hm_2899, LC1Hm_0651.
  3'-Phosphoadenylyl sulfate => Adenylyl sulfate. 3'-Phosphoadenylyl sulfate + H2O <=> Adenylyl sulfate + Orthophosphate (R00508, EC 3.1.3.7). Catalysed by bifunctional oligoribonuclease and PAP phosphatase NrnA: LC1Hm_2656.
  Hydrogen sulfide => Polysulfide. n Hydrogen sulfide + n Quinone <=> Polysulfide + n Hydroquinone (R10152, EC 1.8.5.4). Catalysed by sulfide:quinone oxidoreductase: hcaD (LC1Hm_4144).
  Dimethyl sulfoxide => Dimethyl sulfide. Dimethyl sulfide + Menaquinone + H2O <=> Dimethyl sulfoxide + Menaquinol (R09501, EC 1.8.5.3). Catalysed by dimethyl sulfoxide reductase iron-sulfur subunit: hybA (LC1Hm_4060); dimethyl sulfoxide reductase membrane subunit: LC1Hm_4061; anaerobic dimethyl sulfoxide reductase subunit A: bisC (LC1Hm_4059).
  Thiosulfate => Sulfite. Thiosulfate + Cyanide ion <=> Sulfite + Thiocyanate (R01931, EC 2.8.1.1). Catalysed by thiosulfate/3-mercaptopyruvate sulfurtransferase: sseA (LC1Hm_0323), sseA2 (LC1Hm_0324).
  L-Homoserine => O-Succinyl-L-homoserine. Succinyl-CoA + L-Homoserine <=> CoA + O-Succinyl-L-homoserine (R01777, EC 2.3.1.46). Catalysed by homoserine O-acetyltransferase/O-succinyltransferase: met2 (LC1Hm_0142).

## Other genes on the map
  tauA (LC1Hm_3056): ABC-type nitrate/sulfonate/bicarbonate transport system, periplasmic component [K15553]
  tauC (LC1Hm_3055): ABC-type nitrate/sulfonate/bicarbonate transport system, permease component [K15554]
  tauB (LC1Hm_3054): ABC-type nitrate/sulfonate/bicarbonate transport system, ATPase component [K15555; EC 7.6.2.14]

## Modules complete in this genome
  Cysteine biosynthesis, serine => cysteine (M00021)
  Sulfur reduction, sulfur => sulfide (M00986)
